MapMan bin: Protein modification > protein folding > nascent polypeptide chaperone (TF)
Species: Manihot esculenta
Database: MapMan bin assignment (MapMan store resource 540)
Identifier: 18.13.3
Parent bin: Protein modification > protein folding

Genes assigned to this bin (1):
- LOC110610297 (trigger factor-like protein TIG, Chloroplastic)
